Ubiquinone biosynthesis in Pseudoalteromonas byunsanensis

Class: Cofactor biosynthesis. Proteins placed by automatic annotation (unreviewed entries).

Member: 4-hydroxybenzoate polyprenyltransferase (EC 2.5.1.39). Genes: ubiA (BIW53_10100, A0A1S1N886)
  all-trans-octaprenyl diphosphate + 4-hydroxybenzoate = 4-hydroxy-3-(all-trans-octaprenyl)benzoate + diphosphate [RHEA:27782]
Member: 2-methoxy-6-polyprenyl-1,4-benzoquinol methylase (EC 2.1.1.201); demethylmenaquinone methyltransferase (EC 2.1.1.163). Genes: ubiE (BIW53_01780, A0A1S1NCX5)
  a 2-methoxy-6-(all-trans-polyprenyl)benzene-1,4-diol + S-adenosyl-L-methionine = a 5-methoxy-2-methyl-3-(all-trans-polyprenyl)benzene-1,4-diol + S-adenosyl-L-homocysteine + H(+) [RHEA:28286]
  a 2-demethylmenaquinol + S-adenosyl-L-methionine = a menaquinol + S-adenosyl-L-homocysteine + H(+) [RHEA:42640]
Member: 4-hydroxy-3-polyprenylbenzoate decarboxylase (EC 4.1.1.98). Genes: ubiD (BIW53_00100, A0A1S1NEB0)
  a 4-hydroxy-3-(all-trans-polyprenyl)benzoate + H(+) = a 2-(all-trans-polyprenyl)phenol + CO2 [RHEA:41680]
Member: 3-demethylubiquinol 3-O-methyltransferase (EC 2.1.1.64); 2-polyprenyl-6-hydroxyphenol methylase (EC 2.1.1.222). Genes: ubiG (BIW53_04515, A0A1S1N626)
  a 3-demethylubiquinol + S-adenosyl-L-methionine = a ubiquinol + S-adenosyl-L-homocysteine + H(+) [RHEA:44380]
  a 3-(all-trans-polyprenyl)benzene-1,2-diol + S-adenosyl-L-methionine = a 2-methoxy-6-(all-trans-polyprenyl)phenol + S-adenosyl-L-homocysteine + H(+) [RHEA:31411]
Other members. Genes: BIW53_17690 (A0A1S1N3M1), BIW53_16935 (A0A1S1N6M5), BIW53_17685 (A0A1S1N716), ubiB (BIW53_01790, A0A1S1N828), ubiK (BIW53_07425, A0A1S1NAB2), ubiJ (BIW53_01785, A0A1S1NF96)
